Fatty acid synthesis in Achromobacter xylosoxidans ERR2221246 (part 1 of 3)
Subsystem of AGORA2 Achromobacter xylosoxidans ERR2221246, a genome-scale metabolic model of Achromobacter xylosoxidans ERR2221246, version 2.01. It holds 151 reactions and 79 genes.

reaction | equation | compartment | EC | gene rule | PMID
EAR100x: enoyl-[acyl-carrier-protein] reductase (NADH) (n-C10:0) | proton + Nicotinamide adenine dinucleotide - reduced + trans-Dec-2-enoyl-[acyl-carrier protein] → Decanoyl-ACP (n-C10:0ACP) + Nicotinamide adenine dinucleotide | cytosol | 1.3.1.9 | ERR2221246.contigs.RAST.CDS.2036 or ERR2221246.contigs.RAST.CDS.252 | -
3OAS120: 3-oxoacyl-[acyl-carrier-protein] synthase (n-C12:0) | Decanoyl-ACP (n-C10:0ACP) + proton + Malonyl-[acyl-carrier protein] → 3-Oxododecanoyl-[acyl-carrier protein] + acyl carrier protein + Carbon dioxide | cytosol | 2.3.1.41 | ERR2221246.contigs.RAST.CDS.4210 and ERR2221246.contigs.RAST.CDS.4214 | -
3OAR120: 3-oxoacyl-[acyl-carrier-protein] reductase (n-C12:0) | 3-Oxododecanoyl-[acyl-carrier protein] + proton + Nicotinamide adenine dinucleotide phosphate - reduced ⇌ (R)-3-Hydroxydodecanoyl-[acyl-carrier protein] + Nicotinamide adenine dinucleotide phosphate | cytosol | 1.1.1.100 | ERR2221246.contigs.RAST.CDS.6065 or ERR2221246.contigs.RAST.CDS.3361 or ERR2221246.contigs.RAST.CDS.1147 or ERR2221246.contigs.RAST.CDS.1761 or ERR2221246.contigs.RAST.CDS.4084 or ERR2221246.contigs.RAST.CDS.212 or ERR2221246.contigs.RAST.CDS.4212 or ERR2221246.contigs.RAST.CDS.797 or ERR2221246.contigs.RAST.CDS.3301 or ERR2221246.contigs.RAST.CDS.1263 or ERR2221246.contigs.RAST.CDS.2547 or ERR2221246.contigs.RAST.CDS.3317 or ERR2221246.contigs.RAST.CDS.5069 or ERR2221246.contigs.RAST.CDS.5085 or ERR2221246.contigs.RAST.CDS.3588 or ERR2221246.contigs.RAST.CDS.3354 or ERR2221246.contigs.RAST.CDS.2345 or ERR2221246.contigs.RAST.CDS.6049 or ERR2221246.contigs.RAST.CDS.1137 or ERR2221246.contigs.RAST.CDS.4713 or ERR2221246.contigs.RAST.CDS.4526 or ERR2221246.contigs.RAST.CDS.5697 or ERR2221246.contigs.RAST.CDS.5463 or ERR2221246.contigs.RAST.CDS.3335 or ERR2221246.contigs.RAST.CDS.4707 or ERR2221246.contigs.RAST.CDS.2506 or ERR2221246.contigs.RAST.CDS.3316 or ERR2221246.contigs.RAST.CDS.3323 | -
FAS140ACPrev: Fatty-acyl-ACP synthase (n-C14:0ACP), reversed | acyl carrier protein + Carbon dioxide + Water + Myristoyl-ACP (n-C14:0ACP) + 2 Nicotinamide adenine dinucleotide phosphate → Dodecanoyl-ACP (n-C12:0ACP) + 3 proton + Malonyl-[acyl-carrier protein] + 2 Nicotinamide adenine dinucleotide phosphate - reduced | cytosol | - | - | -
3OAS140: 3-oxoacyl-[acyl-carrier-protein] synthase (n-C14:0) | Dodecanoyl-ACP (n-C12:0ACP) + proton + Malonyl-[acyl-carrier protein] → 3-Oxotetradecanoyl-[acyl-carrier protein] + acyl carrier protein + Carbon dioxide | cytosol | 2.3.1.41 | ERR2221246.contigs.RAST.CDS.4214 and ERR2221246.contigs.RAST.CDS.4210 | -
3OAR140: 3-oxoacyl-[acyl-carrier-protein] reductase (n-C14:0) | 3-Oxotetradecanoyl-[acyl-carrier protein] + proton + Nicotinamide adenine dinucleotide phosphate - reduced ⇌ (R)-3-Hydroxytetradecanoyl-[acyl-carrier protein] + Nicotinamide adenine dinucleotide phosphate | cytosol | 1.1.1.100 | ERR2221246.contigs.RAST.CDS.5697 or ERR2221246.contigs.RAST.CDS.4526 or ERR2221246.contigs.RAST.CDS.5463 or ERR2221246.contigs.RAST.CDS.4713 or ERR2221246.contigs.RAST.CDS.3316 or ERR2221246.contigs.RAST.CDS.3323 or ERR2221246.contigs.RAST.CDS.4707 or ERR2221246.contigs.RAST.CDS.3335 or ERR2221246.contigs.RAST.CDS.2506 or ERR2221246.contigs.RAST.CDS.4212 or ERR2221246.contigs.RAST.CDS.797 or ERR2221246.contigs.RAST.CDS.2547 or ERR2221246.contigs.RAST.CDS.1263 or ERR2221246.contigs.RAST.CDS.3301 or ERR2221246.contigs.RAST.CDS.1147 or ERR2221246.contigs.RAST.CDS.3361 or ERR2221246.contigs.RAST.CDS.6065 or ERR2221246.contigs.RAST.CDS.212 or ERR2221246.contigs.RAST.CDS.4084 or ERR2221246.contigs.RAST.CDS.1761 or ERR2221246.contigs.RAST.CDS.2345 or ERR2221246.contigs.RAST.CDS.6049 or ERR2221246.contigs.RAST.CDS.1137 or ERR2221246.contigs.RAST.CDS.3354 or ERR2221246.contigs.RAST.CDS.3317 or ERR2221246.contigs.RAST.CDS.5069 or ERR2221246.contigs.RAST.CDS.3588 or ERR2221246.contigs.RAST.CDS.5085 | -
3OAS100: 3-oxoacyl-[acyl-carrier-protein] synthase (n-C10:0) | proton + Malonyl-[acyl-carrier protein] + Octanoyl-ACP (n-C8:0ACP) → 3-Oxodecanoyl-[acyl-carrier protein] + acyl carrier protein + Carbon dioxide | cytosol | 2.3.1.41 | ERR2221246.contigs.RAST.CDS.4210 and ERR2221246.contigs.RAST.CDS.4214 | -
3OAR100: 3-oxoacyl-[acyl-carrier-protein] reductase (n-C10:0) | 3-Oxodecanoyl-[acyl-carrier protein] + proton + Nicotinamide adenine dinucleotide phosphate - reduced ⇌ (R)-3-Hydroxydecanoyl-[acyl-carrier protein] + Nicotinamide adenine dinucleotide phosphate | cytosol | 1.1.1.100 | ERR2221246.contigs.RAST.CDS.3588 or ERR2221246.contigs.RAST.CDS.5085 or ERR2221246.contigs.RAST.CDS.3317 or ERR2221246.contigs.RAST.CDS.5069 or ERR2221246.contigs.RAST.CDS.3354 or ERR2221246.contigs.RAST.CDS.6049 or ERR2221246.contigs.RAST.CDS.1137 or ERR2221246.contigs.RAST.CDS.2345 or ERR2221246.contigs.RAST.CDS.4084 or ERR2221246.contigs.RAST.CDS.212 or ERR2221246.contigs.RAST.CDS.1761 or ERR2221246.contigs.RAST.CDS.6065 or ERR2221246.contigs.RAST.CDS.1147 or ERR2221246.contigs.RAST.CDS.3361 or ERR2221246.contigs.RAST.CDS.1263 or ERR2221246.contigs.RAST.CDS.3301 or ERR2221246.contigs.RAST.CDS.2547 or ERR2221246.contigs.RAST.CDS.797 or ERR2221246.contigs.RAST.CDS.4212 or ERR2221246.contigs.RAST.CDS.2506 or ERR2221246.contigs.RAST.CDS.3335 or ERR2221246.contigs.RAST.CDS.4707 or ERR2221246.contigs.RAST.CDS.3323 or ERR2221246.contigs.RAST.CDS.3316 or ERR2221246.contigs.RAST.CDS.4713 or ERR2221246.contigs.RAST.CDS.5463 or ERR2221246.contigs.RAST.CDS.4526 or ERR2221246.contigs.RAST.CDS.5697 | -
3OAS10M11: 10-methyl-undecanoyl-ACPmalonyl-[acyl-carrier-protein] C-acyltransferase (decarboxylating) | 10-methyl-undecanoyl-ACP + proton + Malonyl-[acyl-carrier protein] → 12-methyl-3-oxo-tridecanoyl-ACP + acyl carrier protein + Carbon dioxide | cytosol | 2.3.1.41 | ERR2221246.contigs.RAST.CDS.4214 and ERR2221246.contigs.RAST.CDS.4210 | -
3OAR12M13: 12-methyl-3-oxo-tridecanoyl-ACPNADP+ oxidoreductase | 12-methyl-3-oxo-tridecanoyl-ACP + proton + Nicotinamide adenine dinucleotide phosphate - reduced ⇌ 12-methyl-3-hydroxy-tridecanoyl-ACP + Nicotinamide adenine dinucleotide phosphate | cytosol | 1.1.1.100 | ERR2221246.contigs.RAST.CDS.1147 or ERR2221246.contigs.RAST.CDS.3361 or ERR2221246.contigs.RAST.CDS.6065 or ERR2221246.contigs.RAST.CDS.212 or ERR2221246.contigs.RAST.CDS.4084 or ERR2221246.contigs.RAST.CDS.1761 or ERR2221246.contigs.RAST.CDS.4212 or ERR2221246.contigs.RAST.CDS.797 or ERR2221246.contigs.RAST.CDS.2547 or ERR2221246.contigs.RAST.CDS.1263 or ERR2221246.contigs.RAST.CDS.3301 or ERR2221246.contigs.RAST.CDS.3317 or ERR2221246.contigs.RAST.CDS.5069 or ERR2221246.contigs.RAST.CDS.5085 or ERR2221246.contigs.RAST.CDS.3588 or ERR2221246.contigs.RAST.CDS.6049 or ERR2221246.contigs.RAST.CDS.2345 or ERR2221246.contigs.RAST.CDS.1137 or ERR2221246.contigs.RAST.CDS.3354 or ERR2221246.contigs.RAST.CDS.4713 or ERR2221246.contigs.RAST.CDS.5697 or ERR2221246.contigs.RAST.CDS.4526 or ERR2221246.contigs.RAST.CDS.5463 or ERR2221246.contigs.RAST.CDS.4707 or ERR2221246.contigs.RAST.CDS.3335 or ERR2221246.contigs.RAST.CDS.2506 or ERR2221246.contigs.RAST.CDS.3316 or ERR2221246.contigs.RAST.CDS.3323 | -
3OAS10M12: 10-methyl-dodecanoyl-ACPmalonyl-[acyl-carrier-protein] C-acyltransferase (decarboxylating) | 10-methyl-dodecanoyl-ACP + proton + Malonyl-[acyl-carrier protein] → 12-methyl-3-oxo-tetra-decanoyl-ACP + acyl carrier protein + Carbon dioxide | cytosol | 2.3.1.41 | ERR2221246.contigs.RAST.CDS.4210 and ERR2221246.contigs.RAST.CDS.4214 | -
3OAR12M14: 12-methyl-3-oxo-tetra-decanoyl-ACPNADP+ oxidoreductase | 12-methyl-3-oxo-tetra-decanoyl-ACP + proton + Nicotinamide adenine dinucleotide phosphate - reduced ⇌ 12-methyl-3-hydroxy-tetra-decanoyl-ACP + Nicotinamide adenine dinucleotide phosphate | cytosol | 1.1.1.100 | ERR2221246.contigs.RAST.CDS.4713 or ERR2221246.contigs.RAST.CDS.4526 or ERR2221246.contigs.RAST.CDS.5697 or ERR2221246.contigs.RAST.CDS.5463 or ERR2221246.contigs.RAST.CDS.4707 or ERR2221246.contigs.RAST.CDS.3335 or ERR2221246.contigs.RAST.CDS.2506 or ERR2221246.contigs.RAST.CDS.3316 or ERR2221246.contigs.RAST.CDS.3323 or ERR2221246.contigs.RAST.CDS.6065 or ERR2221246.contigs.RAST.CDS.1147 or ERR2221246.contigs.RAST.CDS.3361 or ERR2221246.contigs.RAST.CDS.1761 or ERR2221246.contigs.RAST.CDS.4084 or ERR2221246.contigs.RAST.CDS.212 or ERR2221246.contigs.RAST.CDS.797 or ERR2221246.contigs.RAST.CDS.4212 or ERR2221246.contigs.RAST.CDS.3301 or ERR2221246.contigs.RAST.CDS.1263 or ERR2221246.contigs.RAST.CDS.2547 or ERR2221246.contigs.RAST.CDS.5069 or ERR2221246.contigs.RAST.CDS.3317 or ERR2221246.contigs.RAST.CDS.5085 or ERR2221246.contigs.RAST.CDS.3588 or ERR2221246.contigs.RAST.CDS.3354 or ERR2221246.contigs.RAST.CDS.2345 or ERR2221246.contigs.RAST.CDS.6049 or ERR2221246.contigs.RAST.CDS.1137 | -
3HAD12M14: 12-methyl-3-hydroxy-tetra-decanoyl-ACP hydro-lyase | 12-methyl-3-hydroxy-tetra-decanoyl-ACP → 12-methyl-trans-tetra-dec-2-enoyl-ACP + Water | cytosol | 4.2.1.59 | - | -
EAR12M14: 12mtmrs2eACP[c][e]:nad[c]P+ oxidoreductase (A-specific) | 12-methyl-trans-tetra-dec-2-enoyl-ACP + proton + Nicotinamide adenine dinucleotide phosphate - reduced → 12-methyl-tetra-decanoyl-ACP + Nicotinamide adenine dinucleotide phosphate | cytosol | 1.3.1.10 | ERR2221246.contigs.RAST.CDS.2470 or ERR2221246.contigs.RAST.CDS.6256 | -
3OAS12M14: 12-methyl-tetra-decanoyl-ACPmalonyl-[acyl-carrier-protein] C-acyltransferase (decarboxylating) | 12-methyl-tetra-decanoyl-ACP + proton + Malonyl-[acyl-carrier protein] → 14-methyl-3-oxo-hexa-decanoyl-ACP + acyl carrier protein + Carbon dioxide | cytosol | 2.3.1.41 | ERR2221246.contigs.RAST.CDS.4214 and ERR2221246.contigs.RAST.CDS.4210 | -
3OAR14M16: 14-methyl-3-oxo-hexa-decanoyl-ACPNADP+ oxidoreductase | 14-methyl-3-oxo-hexa-decanoyl-ACP + proton + Nicotinamide adenine dinucleotide phosphate - reduced ⇌ 14-methyl-3-hydroxy-hexa-decanoyl-ACP + Nicotinamide adenine dinucleotide phosphate | cytosol | 1.1.1.100 | ERR2221246.contigs.RAST.CDS.4713 or ERR2221246.contigs.RAST.CDS.5463 or ERR2221246.contigs.RAST.CDS.4526 or ERR2221246.contigs.RAST.CDS.5697 or ERR2221246.contigs.RAST.CDS.2506 or ERR2221246.contigs.RAST.CDS.3335 or ERR2221246.contigs.RAST.CDS.4707 or ERR2221246.contigs.RAST.CDS.3323 or ERR2221246.contigs.RAST.CDS.3316 or ERR2221246.contigs.RAST.CDS.1761 or ERR2221246.contigs.RAST.CDS.4084 or ERR2221246.contigs.RAST.CDS.212 or ERR2221246.contigs.RAST.CDS.6065 or ERR2221246.contigs.RAST.CDS.1147 or ERR2221246.contigs.RAST.CDS.3361 or ERR2221246.contigs.RAST.CDS.3301 or ERR2221246.contigs.RAST.CDS.1263 or ERR2221246.contigs.RAST.CDS.2547 or ERR2221246.contigs.RAST.CDS.797 or ERR2221246.contigs.RAST.CDS.4212 or ERR2221246.contigs.RAST.CDS.5085 or ERR2221246.contigs.RAST.CDS.3588 or ERR2221246.contigs.RAST.CDS.5069 or ERR2221246.contigs.RAST.CDS.3317 or ERR2221246.contigs.RAST.CDS.3354 or ERR2221246.contigs.RAST.CDS.1137 or ERR2221246.contigs.RAST.CDS.6049 or ERR2221246.contigs.RAST.CDS.2345 | -
3HAD14M16: 14-methyl-3-hydroxy-hexa-decanoyl-ACP hydro-lyase | 14-methyl-3-hydroxy-hexa-decanoyl-ACP → 14-methyl-trans-hexa-dec-2-enoyl-ACP + Water | cytosol | 4.2.1.59 | - | -
EAR14M16: 14mtpalm2eACP[c][e]:nad[c]P+ oxidoreductase (A-specific) | 14-methyl-trans-hexa-dec-2-enoyl-ACP + proton + Nicotinamide adenine dinucleotide phosphate - reduced → 14-methyl-hexa-decanoyl-ACP + Nicotinamide adenine dinucleotide phosphate | cytosol | 1.3.1.10 | ERR2221246.contigs.RAST.CDS.2470 or ERR2221246.contigs.RAST.CDS.6256 | -
EAR14M16x: 14-methyl-trans-hexa-dec-2-enoyl-ACPNAD+ oxidoreductase (A-specific) | 14-methyl-trans-hexa-dec-2-enoyl-ACP + proton + Nicotinamide adenine dinucleotide - reduced → 14-methyl-hexa-decanoyl-ACP + Nicotinamide adenine dinucleotide | cytosol | 1.3.1.9 | ERR2221246.contigs.RAST.CDS.252 or ERR2221246.contigs.RAST.CDS.2036 | -
EAR12M14x: 12-methyl-trans-tetra-dec-2-enoyl-ACPNAD+ oxidoreductase (A-specific) | 12-methyl-trans-tetra-dec-2-enoyl-ACP + proton + Nicotinamide adenine dinucleotide - reduced → 12-methyl-tetra-decanoyl-ACP + Nicotinamide adenine dinucleotide | cytosol | 1.3.1.9 | ERR2221246.contigs.RAST.CDS.252 or ERR2221246.contigs.RAST.CDS.2036 | -
3OAS11M12: 11-methyl-dodecanoyl-ACPmalonyl-[acyl-carrier-protein] C-acyltransferase (decarboxylating) | 11-methyl-dodecanoyl-ACP + proton + Malonyl-[acyl-carrier protein] → 13-methyl-3-oxo-tetra-decanoyl-ACP + acyl carrier protein + Carbon dioxide | cytosol | 2.3.1.41 | ERR2221246.contigs.RAST.CDS.4214 and ERR2221246.contigs.RAST.CDS.4210 | -
3OAR13M14: 13-methyl-3-oxo-tetra-decanoyl-ACPNADP+ oxidoreductase | 13-methyl-3-oxo-tetra-decanoyl-ACP + proton + Nicotinamide adenine dinucleotide phosphate - reduced ⇌ 13-methyl-3-hydroxy-tetra-decanoyl-ACP + Nicotinamide adenine dinucleotide phosphate | cytosol | 1.1.1.100 | ERR2221246.contigs.RAST.CDS.4713 or ERR2221246.contigs.RAST.CDS.4526 or ERR2221246.contigs.RAST.CDS.5697 or ERR2221246.contigs.RAST.CDS.5463 or ERR2221246.contigs.RAST.CDS.3335 or ERR2221246.contigs.RAST.CDS.4707 or ERR2221246.contigs.RAST.CDS.2506 or ERR2221246.contigs.RAST.CDS.3316 or ERR2221246.contigs.RAST.CDS.3323 or ERR2221246.contigs.RAST.CDS.6065 or ERR2221246.contigs.RAST.CDS.3361 or ERR2221246.contigs.RAST.CDS.1147 or ERR2221246.contigs.RAST.CDS.212 or ERR2221246.contigs.RAST.CDS.4084 or ERR2221246.contigs.RAST.CDS.1761 or ERR2221246.contigs.RAST.CDS.797 or ERR2221246.contigs.RAST.CDS.4212 or ERR2221246.contigs.RAST.CDS.3301 or ERR2221246.contigs.RAST.CDS.1263 or ERR2221246.contigs.RAST.CDS.2547 or ERR2221246.contigs.RAST.CDS.3317 or ERR2221246.contigs.RAST.CDS.5069 or ERR2221246.contigs.RAST.CDS.5085 or ERR2221246.contigs.RAST.CDS.3588 or ERR2221246.contigs.RAST.CDS.3354 or ERR2221246.contigs.RAST.CDS.6049 or ERR2221246.contigs.RAST.CDS.1137 or ERR2221246.contigs.RAST.CDS.2345 | -
3HAD13M14: 13-methyl-3-hydroxy-tetra-decanoyl-ACP hydro-lyase | 13-methyl-3-hydroxy-tetra-decanoyl-ACP → 13-methyl-trans-tetra-dec-2-enoyl-ACP + Water | cytosol | 4.2.1.59 | - | -
EAR13M14: 13mtmrs2eACP[c][e]:nad[c]P+ oxidoreductase (A-specific) | 13-methyl-trans-tetra-dec-2-enoyl-ACP + proton + Nicotinamide adenine dinucleotide phosphate - reduced → 13-methyl-tetra-decanoyl-ACP + Nicotinamide adenine dinucleotide phosphate | cytosol | 1.3.1.10 | ERR2221246.contigs.RAST.CDS.2470 or ERR2221246.contigs.RAST.CDS.6256 | -
3OAS13M14: 13-methyl-tetra-decanoyl-ACPmalonyl-[acyl-carrier-protein] C-acyltransferase (decarboxylating) | 13-methyl-tetra-decanoyl-ACP + proton + Malonyl-[acyl-carrier protein] → 15-methyl-3-oxo-hexa-decanoyl-ACP + acyl carrier protein + Carbon dioxide | cytosol | 2.3.1.41 | ERR2221246.contigs.RAST.CDS.4214 and ERR2221246.contigs.RAST.CDS.4210 | -
3OAR15M16: 15-methyl-3-oxo-hexa-decanoyl-ACPNADP+ oxidoreductase | 15-methyl-3-oxo-hexa-decanoyl-ACP + proton + Nicotinamide adenine dinucleotide phosphate - reduced ⇌ 15-methyl-3-hydroxy-hexa-decanoyl-ACP + Nicotinamide adenine dinucleotide phosphate | cytosol | 1.1.1.100 | ERR2221246.contigs.RAST.CDS.6049 or ERR2221246.contigs.RAST.CDS.2345 or ERR2221246.contigs.RAST.CDS.1137 or ERR2221246.contigs.RAST.CDS.3354 or ERR2221246.contigs.RAST.CDS.3317 or ERR2221246.contigs.RAST.CDS.5069 or ERR2221246.contigs.RAST.CDS.3588 or ERR2221246.contigs.RAST.CDS.5085 or ERR2221246.contigs.RAST.CDS.797 or ERR2221246.contigs.RAST.CDS.4212 or ERR2221246.contigs.RAST.CDS.2547 or ERR2221246.contigs.RAST.CDS.3301 or ERR2221246.contigs.RAST.CDS.1263 or ERR2221246.contigs.RAST.CDS.1147 or ERR2221246.contigs.RAST.CDS.3361 or ERR2221246.contigs.RAST.CDS.6065 or ERR2221246.contigs.RAST.CDS.4084 or ERR2221246.contigs.RAST.CDS.1761 or ERR2221246.contigs.RAST.CDS.212 or ERR2221246.contigs.RAST.CDS.3316 or ERR2221246.contigs.RAST.CDS.3323 or ERR2221246.contigs.RAST.CDS.4707 or ERR2221246.contigs.RAST.CDS.3335 or ERR2221246.contigs.RAST.CDS.2506 or ERR2221246.contigs.RAST.CDS.5697 or ERR2221246.contigs.RAST.CDS.4526 or ERR2221246.contigs.RAST.CDS.5463 or ERR2221246.contigs.RAST.CDS.4713 | -
3HAD15M16: 15-methyl-3-hydroxy-hexa-decanoyl-ACP hydro-lyase | 15-methyl-3-hydroxy-hexa-decanoyl-ACP → 15-methyl-trans-hexa-dec-2-enoyl-ACP + Water | cytosol | 4.2.1.59 | - | -
EAR15M16: 15mtpalm2eACP[c][e]:nad[c]P+ oxidoreductase (A-specific) | 15-methyl-trans-hexa-dec-2-enoyl-ACP + proton + Nicotinamide adenine dinucleotide phosphate - reduced → 15-methyl-hexa-decanoyl-ACP + Nicotinamide adenine dinucleotide phosphate | cytosol | 1.3.1.10 | ERR2221246.contigs.RAST.CDS.2470 or ERR2221246.contigs.RAST.CDS.6256 | -
EAR15M16x: 15-methyl-trans-hexa-dec-2-enoyl-ACPNAD+ oxidoreductase (A-specific) | 15-methyl-trans-hexa-dec-2-enoyl-ACP + proton + Nicotinamide adenine dinucleotide - reduced → 15-methyl-hexa-decanoyl-ACP + Nicotinamide adenine dinucleotide | cytosol | 1.3.1.9 | ERR2221246.contigs.RAST.CDS.2036 or ERR2221246.contigs.RAST.CDS.252 | -
EAR13M14x: 13-methyl-trans-tetra-dec-2-enoyl-ACPNAD+ oxidoreductase (A-specific) | 13-methyl-trans-tetra-dec-2-enoyl-ACP + proton + Nicotinamide adenine dinucleotide - reduced → 13-methyl-tetra-decanoyl-ACP + Nicotinamide adenine dinucleotide | cytosol | 1.3.1.9 | ERR2221246.contigs.RAST.CDS.2036 or ERR2221246.contigs.RAST.CDS.252 | -
3OAS12M13: 12-methyl-tridecanoyl-ACPmalonyl-[acyl-carrier-protein] C-acyltransferase (decarboxylating) | 12-methyl-tridecanoyl-ACP + proton + Malonyl-[acyl-carrier protein] → 14-methyl-3-oxo-pentadecanoyl-ACP + acyl carrier protein + Carbon dioxide | cytosol | 2.3.1.41 | ERR2221246.contigs.RAST.CDS.4210 and ERR2221246.contigs.RAST.CDS.4214 | -
3OAR14M15: 14-methyl-3-oxo-pentadecanoyl-ACPNADP+ oxidoreductase | 14-methyl-3-oxo-pentadecanoyl-ACP + proton + Nicotinamide adenine dinucleotide phosphate - reduced ⇌ 14-methyl-3-hydroxy-pentadecanoyl-ACP + Nicotinamide adenine dinucleotide phosphate | cytosol | 1.1.1.100 | ERR2221246.contigs.RAST.CDS.2506 or ERR2221246.contigs.RAST.CDS.3335 or ERR2221246.contigs.RAST.CDS.4707 or ERR2221246.contigs.RAST.CDS.3323 or ERR2221246.contigs.RAST.CDS.3316 or ERR2221246.contigs.RAST.CDS.4713 or ERR2221246.contigs.RAST.CDS.5463 or ERR2221246.contigs.RAST.CDS.4526 or ERR2221246.contigs.RAST.CDS.5697 or ERR2221246.contigs.RAST.CDS.3588 or ERR2221246.contigs.RAST.CDS.5085 or ERR2221246.contigs.RAST.CDS.3317 or ERR2221246.contigs.RAST.CDS.5069 or ERR2221246.contigs.RAST.CDS.3354 or ERR2221246.contigs.RAST.CDS.6049 or ERR2221246.contigs.RAST.CDS.2345 or ERR2221246.contigs.RAST.CDS.1137 or ERR2221246.contigs.RAST.CDS.212 or ERR2221246.contigs.RAST.CDS.4084 or ERR2221246.contigs.RAST.CDS.1761 or ERR2221246.contigs.RAST.CDS.6065 or ERR2221246.contigs.RAST.CDS.3361 or ERR2221246.contigs.RAST.CDS.1147 or ERR2221246.contigs.RAST.CDS.1263 or ERR2221246.contigs.RAST.CDS.3301 or ERR2221246.contigs.RAST.CDS.2547 or ERR2221246.contigs.RAST.CDS.797 or ERR2221246.contigs.RAST.CDS.4212 | -
3OAS160: 3-oxoacyl-[acyl-carrier-protein] synthase (n-C16:0) | proton + Malonyl-[acyl-carrier protein] + Myristoyl-ACP (n-C14:0ACP) → 3-Oxohexadecanoyl-[acyl-carrier protein] + acyl carrier protein + Carbon dioxide | cytosol | 2.3.1.41 | ERR2221246.contigs.RAST.CDS.4214 and ERR2221246.contigs.RAST.CDS.4210 | -
3OAR160: 3-oxoacyl-[acyl-carrier-protein] reductase (n-C16:0) | 3-Oxohexadecanoyl-[acyl-carrier protein] + proton + Nicotinamide adenine dinucleotide phosphate - reduced ⇌ R-3-hydroxypalmitoyl-[acyl-carrier protein] + Nicotinamide adenine dinucleotide phosphate | cytosol | 1.1.1.100 | ERR2221246.contigs.RAST.CDS.3588 or ERR2221246.contigs.RAST.CDS.5085 or ERR2221246.contigs.RAST.CDS.5069 or ERR2221246.contigs.RAST.CDS.3317 or ERR2221246.contigs.RAST.CDS.3354 or ERR2221246.contigs.RAST.CDS.2345 or ERR2221246.contigs.RAST.CDS.6049 or ERR2221246.contigs.RAST.CDS.1137 or ERR2221246.contigs.RAST.CDS.1761 or ERR2221246.contigs.RAST.CDS.4084 or ERR2221246.contigs.RAST.CDS.212 or ERR2221246.contigs.RAST.CDS.6065 or ERR2221246.contigs.RAST.CDS.1147 or ERR2221246.contigs.RAST.CDS.3361 or ERR2221246.contigs.RAST.CDS.1263 or ERR2221246.contigs.RAST.CDS.3301 or ERR2221246.contigs.RAST.CDS.2547 or ERR2221246.contigs.RAST.CDS.797 or ERR2221246.contigs.RAST.CDS.4212 or ERR2221246.contigs.RAST.CDS.2506 or ERR2221246.contigs.RAST.CDS.3335 or ERR2221246.contigs.RAST.CDS.4707 or ERR2221246.contigs.RAST.CDS.3323 or ERR2221246.contigs.RAST.CDS.3316 or ERR2221246.contigs.RAST.CDS.4713 or ERR2221246.contigs.RAST.CDS.5463 or ERR2221246.contigs.RAST.CDS.4526 or ERR2221246.contigs.RAST.CDS.5697 | -
3OAS180: 3-oxoacyl-[acyl-carrier-protein] synthase (n-C18:0) | proton + Malonyl-[acyl-carrier protein] + Palmitoyl-ACP (n-C16:0ACP) → 3-Oxooctadecanoyl-[acyl-carrier protein] + acyl carrier protein + Carbon dioxide | cytosol | 2.3.1.41 | ERR2221246.contigs.RAST.CDS.4214 and ERR2221246.contigs.RAST.CDS.4210 | -
3OAR180: 3-oxoacyl-[acyl-carrier-protein] reductase (n-C18:0) | 3-Oxooctadecanoyl-[acyl-carrier protein] + proton + Nicotinamide adenine dinucleotide phosphate - reduced ⇌ (R)-3-Hydroxyoctadecanoyl-[acyl-carrier protein] + Nicotinamide adenine dinucleotide phosphate | cytosol | 1.1.1.100 | ERR2221246.contigs.RAST.CDS.5697 or ERR2221246.contigs.RAST.CDS.4526 or ERR2221246.contigs.RAST.CDS.5463 or ERR2221246.contigs.RAST.CDS.4713 or ERR2221246.contigs.RAST.CDS.3316 or ERR2221246.contigs.RAST.CDS.3323 or ERR2221246.contigs.RAST.CDS.3335 or ERR2221246.contigs.RAST.CDS.4707 or ERR2221246.contigs.RAST.CDS.2506 or ERR2221246.contigs.RAST.CDS.4212 or ERR2221246.contigs.RAST.CDS.797 or ERR2221246.contigs.RAST.CDS.2547 or ERR2221246.contigs.RAST.CDS.3301 or ERR2221246.contigs.RAST.CDS.1263 or ERR2221246.contigs.RAST.CDS.1147 or ERR2221246.contigs.RAST.CDS.3361 or ERR2221246.contigs.RAST.CDS.6065 or ERR2221246.contigs.RAST.CDS.4084 or ERR2221246.contigs.RAST.CDS.1761 or ERR2221246.contigs.RAST.CDS.212 or ERR2221246.contigs.RAST.CDS.6049 or ERR2221246.contigs.RAST.CDS.2345 or ERR2221246.contigs.RAST.CDS.1137 or ERR2221246.contigs.RAST.CDS.3354 or ERR2221246.contigs.RAST.CDS.5069 or ERR2221246.contigs.RAST.CDS.3317 or ERR2221246.contigs.RAST.CDS.3588 or ERR2221246.contigs.RAST.CDS.5085 | -
3OAS2M3: 2-methylpropionyl-ACPmalonyl-[acyl-carrier-protein] C-acyltransferase (decarboxylating) | 2-methylpropionyl-ACP,isobutyryl-ACP + proton + Malonyl-[acyl-carrier protein] → 4-methyl-3-oxo-pentanoyl-ACP + acyl carrier protein + Carbon dioxide | cytosol | 2.3.1.41 | ERR2221246.contigs.RAST.CDS.4214 and ERR2221246.contigs.RAST.CDS.4210 | -
3OAR4M5: 4-methyl-3-oxo-pentanoyl-ACPNADP+ oxidoreductase | 4-methyl-3-oxo-pentanoyl-ACP + proton + Nicotinamide adenine dinucleotide phosphate - reduced ⇌ 4-methyl-3-hydroxy-pentanoyl-ACP + Nicotinamide adenine dinucleotide phosphate | cytosol | 1.1.1.100 | ERR2221246.contigs.RAST.CDS.4713 or ERR2221246.contigs.RAST.CDS.5463 or ERR2221246.contigs.RAST.CDS.5697 or ERR2221246.contigs.RAST.CDS.4526 or ERR2221246.contigs.RAST.CDS.2506 or ERR2221246.contigs.RAST.CDS.4707 or ERR2221246.contigs.RAST.CDS.3335 or ERR2221246.contigs.RAST.CDS.3323 or ERR2221246.contigs.RAST.CDS.3316 or ERR2221246.contigs.RAST.CDS.4084 or ERR2221246.contigs.RAST.CDS.1761 or ERR2221246.contigs.RAST.CDS.212 or ERR2221246.contigs.RAST.CDS.1147 or ERR2221246.contigs.RAST.CDS.3361 or ERR2221246.contigs.RAST.CDS.6065 or ERR2221246.contigs.RAST.CDS.2547 or ERR2221246.contigs.RAST.CDS.1263 or ERR2221246.contigs.RAST.CDS.3301 or ERR2221246.contigs.RAST.CDS.4212 or ERR2221246.contigs.RAST.CDS.797 or ERR2221246.contigs.RAST.CDS.3588 or ERR2221246.contigs.RAST.CDS.5085 or ERR2221246.contigs.RAST.CDS.5069 or ERR2221246.contigs.RAST.CDS.3317 or ERR2221246.contigs.RAST.CDS.6049 or ERR2221246.contigs.RAST.CDS.2345 or ERR2221246.contigs.RAST.CDS.1137 or ERR2221246.contigs.RAST.CDS.3354 | -
3OAS3M4: 3-methylbutanoyl-ACPmalonyl-[acyl-carrier-protein] C-acyltransferase (decarboxylating) | 3-methylbutanoyl-ACP,isovaleryl-ACP + proton + Malonyl-[acyl-carrier protein] → 5-methyl-3-oxo-hexanoyl-ACP + acyl carrier protein + Carbon dioxide | cytosol | 2.3.1.41 | ERR2221246.contigs.RAST.CDS.4210 and ERR2221246.contigs.RAST.CDS.4214 | -
3OAR5M6: 5-methyl-3-oxo-hexanoyl-ACPNADP+ oxidoreductase | 5-methyl-3-oxo-hexanoyl-ACP + proton + Nicotinamide adenine dinucleotide phosphate - reduced ⇌ 5-methyl-3-hydroxy-hexanoyl-ACP + Nicotinamide adenine dinucleotide phosphate | cytosol | 1.1.1.100 | ERR2221246.contigs.RAST.CDS.2547 or ERR2221246.contigs.RAST.CDS.3301 or ERR2221246.contigs.RAST.CDS.1263 or ERR2221246.contigs.RAST.CDS.797 or ERR2221246.contigs.RAST.CDS.4212 or ERR2221246.contigs.RAST.CDS.212 or ERR2221246.contigs.RAST.CDS.4084 or ERR2221246.contigs.RAST.CDS.1761 or ERR2221246.contigs.RAST.CDS.3361 or ERR2221246.contigs.RAST.CDS.1147 or ERR2221246.contigs.RAST.CDS.6065 or ERR2221246.contigs.RAST.CDS.6049 or ERR2221246.contigs.RAST.CDS.2345 or ERR2221246.contigs.RAST.CDS.1137 or ERR2221246.contigs.RAST.CDS.3354 or ERR2221246.contigs.RAST.CDS.3588 or ERR2221246.contigs.RAST.CDS.5085 or ERR2221246.contigs.RAST.CDS.3317 or ERR2221246.contigs.RAST.CDS.5069 or ERR2221246.contigs.RAST.CDS.5463 or ERR2221246.contigs.RAST.CDS.5697 or ERR2221246.contigs.RAST.CDS.4526 or ERR2221246.contigs.RAST.CDS.4713 or ERR2221246.contigs.RAST.CDS.3323 or ERR2221246.contigs.RAST.CDS.3316 or ERR2221246.contigs.RAST.CDS.2506 or ERR2221246.contigs.RAST.CDS.4707 or ERR2221246.contigs.RAST.CDS.3335 | -
3HAD5M6: 5-methyl-3-hydroxy-hexanoyl-ACP hydro-lyase | 5-methyl-3-hydroxy-hexanoyl-ACP → 5-methyl-trans-hex-2-enoyl-ACP + Water | cytosol | 4.2.1.59 | - | -
EAR5M6: 5mthex2eACP[c][e]:nad[c]P+ oxidoreductase (A-specific) | 5-methyl-trans-hex-2-enoyl-ACP + proton + Nicotinamide adenine dinucleotide phosphate - reduced → 5-methyl-hexanoyl-ACP + Nicotinamide adenine dinucleotide phosphate | cytosol | 1.3.1.10 | ERR2221246.contigs.RAST.CDS.2470 or ERR2221246.contigs.RAST.CDS.6256 | -
3OAS5M6: 5-methyl-hexanoyl-ACPmalonyl-[acyl-carrier-protein] C-acyltransferase (decarboxylating) | 5-methyl-hexanoyl-ACP + proton + Malonyl-[acyl-carrier protein] → 7-methyl-3-oxo-octanoyl-ACP + acyl carrier protein + Carbon dioxide | cytosol | 2.3.1.41 | ERR2221246.contigs.RAST.CDS.4210 and ERR2221246.contigs.RAST.CDS.4214 | -
3OAR7M8: 7-methyl-3-oxo-octanoyl-ACPNADP+ oxidoreductase | 7-methyl-3-oxo-octanoyl-ACP + proton + Nicotinamide adenine dinucleotide phosphate - reduced ⇌ 7-methyl-3-hydroxy-octanoyl-ACP + Nicotinamide adenine dinucleotide phosphate | cytosol | 1.1.1.100 | ERR2221246.contigs.RAST.CDS.2345 or ERR2221246.contigs.RAST.CDS.6049 or ERR2221246.contigs.RAST.CDS.1137 or ERR2221246.contigs.RAST.CDS.3354 or ERR2221246.contigs.RAST.CDS.3588 or ERR2221246.contigs.RAST.CDS.5085 or ERR2221246.contigs.RAST.CDS.5069 or ERR2221246.contigs.RAST.CDS.3317 or ERR2221246.contigs.RAST.CDS.2547 or ERR2221246.contigs.RAST.CDS.3301 or ERR2221246.contigs.RAST.CDS.1263 or ERR2221246.contigs.RAST.CDS.797 or ERR2221246.contigs.RAST.CDS.4212 or ERR2221246.contigs.RAST.CDS.4084 or ERR2221246.contigs.RAST.CDS.212 or ERR2221246.contigs.RAST.CDS.1761 or ERR2221246.contigs.RAST.CDS.3361 or ERR2221246.contigs.RAST.CDS.1147 or ERR2221246.contigs.RAST.CDS.6065 or ERR2221246.contigs.RAST.CDS.3323 or ERR2221246.contigs.RAST.CDS.3316 or ERR2221246.contigs.RAST.CDS.2506 or ERR2221246.contigs.RAST.CDS.4707 or ERR2221246.contigs.RAST.CDS.3335 or ERR2221246.contigs.RAST.CDS.5463 or ERR2221246.contigs.RAST.CDS.5697 or ERR2221246.contigs.RAST.CDS.4526 or ERR2221246.contigs.RAST.CDS.4713 | -
3HAD7M8: 7-methyl-3-hydroxy-octanoyl-ACP hydro-lyase | 7-methyl-3-hydroxy-octanoyl-ACP → 7-methyl-trans-oct-2-enoyl-ACP + Water | cytosol | 4.2.1.59 | - | -
EAR7M8: 7mtoct2eACP[c][e]:nad[c]P+ oxidoreductase (A-specific) | 7-methyl-trans-oct-2-enoyl-ACP + proton + Nicotinamide adenine dinucleotide phosphate - reduced → 7-methyl-octanoyl-ACP + Nicotinamide adenine dinucleotide phosphate | cytosol | 1.3.1.10 | ERR2221246.contigs.RAST.CDS.2470 or ERR2221246.contigs.RAST.CDS.6256 | -
3OAS7M8: 7-methyl-octanoyl-ACPmalonyl-[acyl-carrier-protein] C-acyltransferase (decarboxylating) | 7-methyl-octanoyl-ACP + proton + Malonyl-[acyl-carrier protein] → 9-methyl-3-oxo-decanoyl-ACP + acyl carrier protein + Carbon dioxide | cytosol | 2.3.1.41 | ERR2221246.contigs.RAST.CDS.4210 and ERR2221246.contigs.RAST.CDS.4214 | -